Organism: Ligilactobacillus araffinosus DSM 20653. Proteins placed by automatic annotation (unreviewed entries).

Member: glucosamine-1-phosphate N-acetyltransferase (EC 2.3.1.157); UDP-N-acetylglucosamine diphosphorylase (EC 2.7.7.23). Genes: glmU (FC64_GL001393, A0A0R1ZB28)
  alpha-D-glucosamine 1-phosphate + acetyl-CoA = N-acetyl-alpha-D-glucosamine 1-phosphate + CoA + H(+) [RHEA:13725]
  N-acetyl-alpha-D-glucosamine 1-phosphate + UTP + H(+) = UDP-N-acetyl-alpha-D-glucosamine + diphosphate [RHEA:13509]

Pathway: LPS lipid A biosynthesis (bacterial outer membrane biogenesis) in Ligilactobacillus araffinosus DSM 20653.
